Nucleotide excision repair - Skermanella cutis
KEGG pathway skt03420
Organism: Skermanella cutis (Prokaryotes > Bacteria > Alphaproteobacteria > Skermanella)
Genes are placed on KEGG's reference pathway by orthology. The organism may not use every step.
Class: Genetic Information Processing > Replication and repair

Genes:
  mfd (IGS68_13550): transcription-repair coupling factor [K03723; EC 5.6.2.4]
  IGS68_18145: DEAD/DEAH box helicase [K03723; EC 5.6.2.4]
  uvrA (IGS68_14260): excinuclease ABC subunit UvrA [K03701]
  uvrB (IGS68_06710): excinuclease ABC subunit UvrB [K03702]
  uvrC (IGS68_06490): excinuclease ABC subunit UvrC [K03703]
  IGS68_17755: UvrD-helicase domain-containing protein [K03657; EC 5.6.2.4]
  polA (IGS68_24895): DNA polymerase I [K02335; EC 2.7.7.7]
  ligA (IGS68_05925): NAD-dependent DNA ligase LigA [K01972; EC 6.5.1.2]
